5-methoxycarbonylmethyl-2-thiouridine-tRNA biosynthesis in Mesocricetus auratus

Class: tRNA modification. Proteins placed by automatic annotation (unreviewed entries).

Member: molybdopterin synthase sulfurtransferase (EC 2.8.1.11); molybdopterin-synthase adenylyltransferase (EC 2.7.7.80). Genes: Mocs3 (A0A1U7QA75)
  [molybdopterin-synthase sulfur-carrier protein]-C-terminal Gly-Gly-AMP + S-sulfanyl-L-cysteinyl-[cysteine desulfurase] + AH2 = [molybdopterin-synthase sulfur-carrier protein]-C-terminal-Gly-aminoethanethioate + L-cysteinyl-[cysteine desulfurase] + A + AMP + 2 H(+) [RHEA:48612]
  [molybdopterin-synthase sulfur-carrier protein]-C-terminal Gly-Gly + ATP + H(+) = [molybdopterin-synthase sulfur-carrier protein]-C-terminal Gly-Gly-AMP + diphosphate [RHEA:43616]
Other members. Genes: Elp6 (A0A1U7QJ47), Ctu2 (A0A1U7QUA2), Urm1 (A0A1U7R1H4), Elp2 (A0A1U8CKC7), Ctu1 (A0A1U8CUW4)
